# One carbon pool by folate - Candidatus Borrelia undatumii AG58
KEGG pathway buw00670
Organism: Candidatus Borrelia undatumii AG58
Projected from a reference pathway through KEGG orthologs, so not all of it need apply to this organism.
Only part of this genome's gene assignments is listed here.
Class: Metabolism > Metabolism of cofactors and vitamins

## Reactions
- L-Methionine => S-Adenosyl-L-methionine. Orthophosphate + Diphosphate + S-Adenosyl-L-methionine <=> ATP + L-Methionine + H2O (R00177, EC 2.5.1.6). Catalysed by S-adenosylmethionine synthetase: metK (LKV13_01875).
